Protoheme biosynthesis in Caldimonas caldifontis

Class: Porphyrin-containing compound metabolism. Proteins placed by automatic annotation (unreviewed entries).

Sub-pathway: protoheme from protoporphyrin-IX
Step 1 of 1: protoporphyrin ferrochelatase (EC 4.98.1.1); coproporphyrin ferrochelatase (EC 4.99.1.9). Genes: hemH (C1704_11465, A0A2S5STM3)
  heme b + 2 H(+) = protoporphyrin IX + Fe(2+) [RHEA:22584]
  Fe-coproporphyrin III + 2 H(+) = coproporphyrin III + Fe(2+) [RHEA:49572]

Not placed at a step:
Other members. Genes: C1704_13845 (A0A2S5SS33)
